RNA polymerase - Eurytemora carolleeae
KEGG pathway eaf03020
Organism: Eurytemora carolleeae (Eukaryotes > Animals > other Arthropods > Crustaceans)
The steps and any description are KEGG's general ones. This genome's genes are matched to them by orthology.
Class: Genetic Information Processing > Transcription

[Genes]
  RpII140 (111703762): LOW QUALITY PROTEIN: DNA-directed RNA polymerase II subunit RPB2-like [K03010; EC 2.7.7.6]
  111717653: DNA-directed RNA polymerase II subunit RPB2 [K03010; EC 2.7.7.6]
  111708868: uncharacterized protein LOC111708868 isoform X1 [K03006; EC 2.7.7.6]
  RpII215 (111717250): DNA-directed RNA polymerase II subunit RPB1 [K03006; EC 2.7.7.6]
  RpII33 (111695010): DNA-directed RNA polymerase II subunit RPB3 [K03011]
  111698641: DNA-directed RNA polymerase II subunit RPB11 [K03008]
  Polr2D (111704336): DNA-directed RNA polymerase II subunit RPB4-like [K03012]
  Rpb7 (111694806): DNA-directed RNA polymerase II subunit RPB7 [K03015]
  RpII15 (111698113): DNA-directed RNA polymerase II subunit RPB9 [K03017]
  Polr2M (111710363): uncharacterized protein LOC111710363 [K21987]
  111695928: DNA-directed RNA polymerase III subunit RPC2 [K03021; EC 2.7.7.6]
  Polr3A (111716713): DNA-directed RNA polymerase III subunit RPC1 [K03018; EC 2.7.7.6]
  111705388: probable DNA-directed RNA polymerases I and III subunit RPAC2 [K03020]
  Polr1C (111706710): DNA-directed RNA polymerases I and III subunit RPAC1 [K03027]
  111700976: DNA-directed RNA polymerase III subunit RPC3 [K03023]
  RpIIIC53 (111705085): DNA-directed RNA polymerase III subunit RPC4 [K03026]
  111695838: DNA-directed RNA polymerase III subunit RPC5-like [K14721]
  111710136: DNA-directed RNA polymerase III subunit RPC6 [K03025]
  111710137: probable DNA-directed RNA polymerase III subunit RPC6 [K03025]
  Polr3G (111704583): DNA-directed RNA polymerase III subunit RPC7 [K03024]
  Polr3H (111704662): DNA-directed RNA polymerase III subunit RPC8 [K03022]
  RpI1 (111716917): DNA-directed RNA polymerase I subunit RPA1 isoform X1 [K02999; EC 2.7.7.6]
  RpI12 (111704079): DNA-directed RNA polymerase I subunit RPA12-like [K03000]
  Polr1E (111705804): uncharacterized protein LOC111705804 isoform X1 [K03005]
  Rpb5 (111708934): DNA-directed RNA polymerases I, II, and III subunit RPABC1 [K03013]
  RpII18 (111713338): DNA-directed RNA polymerases I, II, and III subunit RPABC2 [K03014]
  Rpb8 (111708935): DNA-directed RNA polymerases I, II, and III subunit RPABC3 [K03016]
